# Staphylococcus equorum Ya1

Carbohydrate-active enzymes of this genome, by CAZy family (locus or protein name [GenBank protein]).
Taxonomy ID: 246432
Lineage: cellular organisms; Bacteria; Bacillati; Bacillota; Bacilli; Caryophanales; Staphylococcaceae; Staphylococcus
Glycoside Hydrolases (GH) in 17 proteins; GlycosylTransferases (GT) in 26 proteins; Carbohydrate Esterases (CE) in 2 proteins; Carbohydrate-Binding Modules (CBM) in 5 proteins

GH1
  ABLW00_09110 [XVL42873.1]
  ABLW00_05065 [XVL44589.1]
GH2
  ABLW00_08735 (UidA) [XVL42802.1]
  ABLW00_06530 [XVL44845.1]
GH3
  ABLW00_08740 [XVL42803.1]
  ABLW00_00170 [XVL43758.1]
GH25
  ABLW00_05130 [XVL44602.1]
GH32
  ABLW00_10895 [XVL43196.1]
GH73
  ABLW00_01375 [XVL43972.1]
  ABLW00_11820 [XVL43332.1]
  ABLW00_09665 [XVL42975.1]
GH120
  ABLW00_05965 [XVL44751.1]
GH170
  ABLW00_09625 [XVL42967.1]
GHnc
  ABLW00_09030 [XVL42857.1]
  ABLW00_10630 [XVL43151.1]
  ABLW00_06845 [XVL44903.1]
  ABLW00_06855 [XVL44905.1]
GT1
  ABLW00_06105 [XVL44774.1]
GT2
  ABLW00_04195 (fragment) [XVL44455.1]
  ABLW00_00875 [XVL43880.1]
  ABLW00_03225 [XVL44297.1]
  ABLW00_06420 [XVL44825.1]
  ABLW00_02905 [XVL44238.1]
  ABLW00_04150 (fragment) [XVL44447.1]
  ABLW00_08535 [XVL42765.1]
  ABLW00_07460 [XVL42574.1]
  ABLW00_11725 [XVL43314.1]
  ABLW00_02325 [XVL44137.1]
  ABLW00_06710 [XVL44876.1]
GT4
  ABLW00_06505 (GtfA) [XVL44841.1]
  ABLW00_09355 [XVL42917.1]
  ABLW00_04125 [XVL44443.1]
  ABLW00_13305 (BshA) [XVL43599.1]
GT8
  ABLW00_06510 (GtfB) [XVL44842.1]
GT26
  ABLW00_03245 (TarA) [XVL44300.1]
GT28
  ABLW00_01525 [XVL43995.1]
  ABLW00_13480 [XVL43631.1]
GT51
  ABLW00_13345 [XVL43605.1]
  ABLW00_11275 (SgtB) [XVL43269.1]
  ABLW00_12020 [XVL43368.1]
GT119
  ABLW00_05350 [XVL44642.1]
  ABLW00_10685 (RodA) [XVL43160.1]
  ABLW00_01075 [XVL43914.1]
CE9
  ABLW00_02920 (NagA) [XVL44241.1]
CEnc
  ABLW00_04105 [XVL44959.1]
CBM50
  ABLW00_13205 (EbpS) [XVL43580.1]
CBM50+CBM50
  ABLW00_02655 [XVL44192.1]
  ABLW00_03120 [XVL44277.1]
CBM50+CBM50+CBM50
  ABLW00_05095 [XVL44595.1]
  ABLW00_04760 [XVL44534.1]